# Terpenoid backbone biosynthesis - Tepidanaerobacter acetatoxydans Re1
KEGG pathway tep00900
Organism: Tepidanaerobacter acetatoxydans Re1 (Prokaryotes > Bacteria > Clostridia > Tepidanaerobacter)
Projected from a reference pathway through KEGG orthologs, so not all of it need apply to this organism.
Only part of this genome's gene assignments is listed here.
Class: Metabolism > Metabolism of terpenoids and polyketides

[C10-C20 isoprenoid biosynthesis, bacteria (module M00364, partly present)]
1. Dimethylallyl diphosphate + Isopentenyl diphosphate => Geranyl diphosphate. Dimethylallyl diphosphate + Isopentenyl diphosphate <=> Diphosphate + Geranyl diphosphate (R01658, EC 2.5.1.1). Catalysed by geranylgeranyl diphosphate synthase, type II: TepRe1_1393.
2. Geranyl diphosphate + Isopentenyl diphosphate => trans,trans-Farnesyl diphosphate. Geranyl diphosphate + Isopentenyl diphosphate <=> Diphosphate + trans,trans-Farnesyl diphosphate (R02003, EC 2.5.1.10). Catalysed by geranylgeranyl diphosphate synthase, type II: TepRe1_1393.
3. trans,trans-Farnesyl diphosphate + Isopentenyl diphosphate => Geranylgeranyl diphosphate. trans,trans-Farnesyl diphosphate + Isopentenyl diphosphate <=> Diphosphate + Geranylgeranyl diphosphate (R02061, EC 2.5.1.29). Catalysed by geranylgeranyl diphosphate synthase, type II: TepRe1_1393.

[Further reactions]
- trans,trans-Farnesyl diphosphate => di-trans,poly-cis-Undecaprenyl diphosphate. trans,trans-Farnesyl diphosphate + 8 Isopentenyl diphosphate <=> di-trans,poly-cis-Undecaprenyl diphosphate + 8 Diphosphate (R06447, EC 2.5.1.31). Catalysed by undecaprenyl diphosphate synthase: TepRe1_1258.
